RNA polymerase - Citrus sinensis (Valencia orange)
KEGG pathway cit03020
Organism: Citrus sinensis (Valencia orange) (Eukaryotes > Plants > Eudicots > Rue family)
The steps and any description are KEGG's general ones. This genome's genes are matched to them by orthology.
Class: Genetic Information Processing > Transcription

## Genes
- rpoB (4271235): RNA polymerase beta subunit [K03043; EC 2.7.7.6]
- rpoC2 (4271233): RNA polymerase beta'' subunit [K03046; EC 2.7.7.6]
- rpoC1 (4271234): RNA polymerase beta' subunit [K03046; EC 2.7.7.6]
- rpoA (4271184): RNA polymerase alpha subunit [K03040; EC 2.7.7.6]
- 102617803: DNA-directed RNA polymerase II subunit RPB2 [K03010; EC 2.7.7.6]
- 102617026: DNA-directed RNA polymerase II subunit RPB1 [K03006; EC 2.7.7.6]
- 102612811: DNA-directed RNA polymerases II, IV and V subunit 3 [K03011]
- 102612486: DNA-directed RNA polymerases II, IV and V subunit 11 isoform X1 [K03008]
- 102621370: DNA-directed RNA polymerase II subunit 4 [K03012]
- 102623007: DNA-directed RNA polymerases IV and V subunit 4 isoform X1 [K03012]
- 102612216: DNA-directed RNA polymerase II subunit RPB7 [K03015]
- 102623490: DNA-directed RNA polymerases II, IV and V subunit 9A [K03017]
- 102608510: DNA-directed RNA polymerase III subunit 2 isoform X2 [K03021; EC 2.7.7.6]
- 102611247: DNA-directed RNA polymerase III subunit 1 isoform X1 [K03018; EC 2.7.7.6]
- 102623776: uncharacterized protein LOC102623776 [K03020]
- 102620633: uncharacterized protein LOC102620633 [K03027]
- 102613614: uncharacterized protein LOC102613614 isoform X1 [K03023]
- 102615087: uncharacterized protein LOC102615087 isoform X1 [K03026]
- 102622464: uncharacterized protein LOC102622464 [K03026]
- 102618000: uncharacterized protein LOC102618000 [K14721]
- 102610477: uncharacterized protein LOC102610477 isoform X1 [K03025]
- 102628866: uncharacterized protein LOC102628866 [K03025]
- 102610615: late secretory pathway protein AVL9-like [K03024]
- 102614475: uncharacterized protein LOC102614475 [K03024]
- 102623728: uncharacterized protein LOC102623728 isoform X2 [K03024]
- 102629765: uncharacterized protein LOC102629765 [K03022]
- 102623208: uncharacterized protein LOC102623208 [K25304]
- 102611701: DNA-directed RNA polymerase I subunit 2 [K03002; EC 2.7.7.6]
- 102625708: DNA-directed RNA polymerase I subunit 1 isoform X1 [K02999; EC 2.7.7.6]
- 102611182: uncharacterized protein LOC102611182 isoform X1 [K03000]
- 102616137: uncharacterized protein LOC102616137 [K03005]
- 102611161: DNA-directed RNA polymerase V subunit 5A isoform X1 [K03013]
- 102612864: DNA-directed RNA polymerase V subunit 5C isoform X1 [K03013]
- 102629940: DNA-directed RNA polymerases II and IV subunit 5A [K03013]
- 102623212: DNA-directed RNA polymerases II, IV and V subunit 6A [K03014]
- 102613961: DNA-directed RNA polymerases II, IV and V subunit 8B-like [K03016]
- 102625354: DNA-directed RNA polymerases II and V subunit 8A [K03016]
- 102608086: DNA-directed RNA polymerases II, IV and V subunit 12 [K03009]
- 102624903: DNA-directed RNA polymerase subunit 10-like protein [K03007]
- 102607057: DNA-directed RNA polymerase IV subunit 1 isoform X1 [K16250; EC 2.7.7.6]
- 102606620: DNA-directed RNA polymerase V subunit 1 [K16251; EC 2.7.7.6]
- 102625916: DNA-directed RNA polymerases IV and V subunit 2-like [K16252; EC 2.7.7.6]
- 102629804: DNA-directed RNA polymerase V subunit 7 [K16253]
